RNA processing > organelle machinery > RNA modification > C-to-U RNA editing > PPR-type RNA editing factor activities > RNA editing factor (CRR21)
Miscanthus sinensis, MapMan bin assignment (PLAZA 5.0)

Identifier: 16.11.3.3.4.44
Parent bin: RNA processing > organelle machinery > RNA modification > C-to-U RNA editing > PPR-type RNA editing factor activities

Genes assigned to this bin (1):
- Misin06G180800
